RNA biosynthesis > DNA-dependent RNA polymerase (Pol) complexes > Pol III catalytic components
Dioscorea dumetorum, MapMan bin assignment (PLAZA 5.0)

Identifier: 15.1.3
Parent bin: RNA biosynthesis > DNA-dependent RNA polymerase (Pol) complexes
Child terms with annotated genes: RNA biosynthesis > DNA-dependent RNA polymerase (Pol) complexes > Pol III catalytic components > subunit 2 (2)

RNA biosynthesis > DNA-dependent RNA polymerase (Pol) complexes > Pol III catalytic components > subunit 2 (2):
DDU578G0008 DDU681G0005
